Polypeptide chain elongation in Amycolatopsis sacchari

Class: Protein biosynthesis. Proteins placed by automatic annotation (unreviewed entries).

Other members. Genes: efp (SAMN05421835_107245, A0A1I3TBX7)
